Molybdopterin biosynthesis in Dickeya chrysanthemi Ech1591

Class: Cofactor biosynthesis. Proteins placed by automatic annotation (unreviewed entries).

Member: molybdopterin synthase (EC 2.8.1.12). Genes: Dd1591_2522 (C6CLB6)
  2 [molybdopterin-synthase sulfur-carrier protein]-C-terminal-Gly-aminoethanethioate + cyclic pyranopterin phosphate + H2O = molybdopterin + 2 [molybdopterin-synthase sulfur-carrier protein]-C-terminal Gly-Gly + 2 H(+) [RHEA:26333]
Member: molybdopterin adenylyltransferase (EC 2.7.7.75). Genes: Dd1591_0539 (C6CJ42)
  molybdopterin + ATP + H(+) = adenylyl-molybdopterin + diphosphate [RHEA:31331]
Member: molybdopterin molybdotransferase (EC 2.10.1.1). Genes: Dd1591_2547 (C6CLZ9)
  adenylyl-molybdopterin + molybdate = Mo-molybdopterin + AMP + H(+) [RHEA:35047]
Member: GTP 3',8-cyclase (EC 4.1.99.22). Genes: moaA (Dd1591_2526, C6CLC0)
  GTP + AH2 + S-adenosyl-L-methionine = (8S)-3',8-cyclo-7,8-dihydroguanosine 5'-triphosphate + 5'-deoxyadenosine + L-methionine + A + H(+) [RHEA:49576]
Member: cyclic pyranopterin monophosphate synthase (EC 4.6.1.17). Genes: moaC (Dd1591_2524, C6CLB8)
  (8S)-3',8-cyclo-7,8-dihydroguanosine 5'-triphosphate = cyclic pyranopterin phosphate + diphosphate [RHEA:49580]
Other members. Genes: Dd1591_2523 (C6CLB7), Dd1591_2525 (C6CLB9)
